Organism: Litchfieldia salsa. Proteins placed by automatic annotation (unreviewed entries).

Sub-pathway: UDP-alpha-D-glucuronate from UDP-alpha-D-glucose
Step 1 of 1: UDP-glucose 6-dehydrogenase (EC 1.1.1.22). Genes: SAMN05216565_101700 (A0A1H0QCC7), SAMN05216565_10928 (A0A1H0W3L1), SAMN05216565_109123 (A0A1H0W6S4)
  UDP-alpha-D-glucose + 2 NAD(+) + H2O = UDP-alpha-D-glucuronate + 2 NADH + 3 H(+) [RHEA:23596]

Pathway: UDP-alpha-D-glucuronate biosynthesis (nucleotide-sugar biosynthesis) in Litchfieldia salsa.
